One subsystem of EMBL GEMs Colwellia agarivorans QM50, a genome-scale metabolic model of Colwellia agarivorans QM50: 134 reactions and 40 genes.
The model file names no subsystems; reactions are grouped by the subsystem or pathway that their identifiers have in BiGG, VMH, KEGG or MetaCyc, so a group may be only a fragment of its pathway.

- 2-dodecanoyl-sn-glycerol 3-phosphate [periplasm] → 2-dodecanoyl-sn-glycerol 3-phosphate [cytosol]. 2-Acyl-sn-glycero-3-phosphatidate (n-C12:0) transporter via facilitated diffusion (periplasm), no gene assigned.
- 2-tetradecanoyl-sn-glycerol 3-phosphate [periplasm] → 2-tetradecanoyl-sn-glycerol 3-phosphate [cytosol]. 2-Acyl-sn-glycero-3-phosphatidate (n-C14:0) transporter via facilitated diffusion (periplasm), no gene assigned.
- 2-tetradec-7-enoyl-sn-glycerol 3-phosphate [periplasm] → 2-tetradec-7-enoyl-sn-glycerol 3-phosphate [cytosol]. 2-Acyl-sn-glycero-3-phosphatidate (n-C14:1) transporter via facilitated diffusion (periplasm), no gene assigned.
- 2-hexadecanoyl-sn-glycerol 3-phosphate [periplasm] → 2-hexadecanoyl-sn-glycerol 3-phosphate [cytosol]. 2-Acyl-sn-glycero-3-phosphatidate (n-C16:0) transporter via facilitated diffusion (periplasm), no gene assigned.
- 2-hexadec-9-enoyl-sn-glycerol 3-phosphate [periplasm] → 2-hexadec-9-enoyl-sn-glycerol 3-phosphate [cytosol]. 2-Acyl-sn-glycero-3-phosphatidate (n-C16:1) transporter via facilitated diffusion (periplasm), no gene assigned.
- 2-octadecanoyl-sn-glycerol 3-phosphate [periplasm] → 2-octadecanoyl-sn-glycerol 3-phosphate [cytosol]. 2-Acyl-sn-glycero-3-phosphatidate (n-C18:0) transporter via facilitated diffusion (periplasm), no gene assigned.
- 2-octadec-11-enoyl-sn-glycerol 3-phosphate [periplasm] → 2-octadec-11-enoyl-sn-glycerol 3-phosphate [cytosol]. 2-Acyl-sn-glycero-3-phosphatidate (n-C18:1) transporter via facilitated diffusion (periplasm), no gene assigned.
- 2-Acyl-sn-glycero-3-phosphoethanolamine (n-C12:0) [periplasm] → 2-Acyl-sn-glycero-3-phosphoethanolamine (n-C12:0) [cytosol]. 2-Acyl-sn-glycero-3-phosphoethanolamine (n-C12:0) transporter via facilitated diffusion (periplasm), no gene assigned.
- 2-Acyl-sn-glycero-3-phosphoethanolamine (n-C14:0) [periplasm] → 2-Acyl-sn-glycero-3-phosphoethanolamine (n-C14:0) [cytosol]. 2-Acyl-sn-glycero-3-phosphoethanolamine (n-C14:0) transporter via facilitated diffusion (periplasm), no gene assigned.
- 2-Acyl-sn-glycero-3-phosphoethanolamine (n-C14:1) [periplasm] → 2-Acyl-sn-glycero-3-phosphoethanolamine (n-C14:1) [cytosol]. 2-Acyl-sn-glycero-3-phosphoethanolamine (n-C14:1) transporter via facilitated diffusion (periplasm), no gene assigned.
- 2-Acyl-sn-glycero-3-phosphoethanolamine (n-C16:0) [periplasm] → 2-Acyl-sn-glycero-3-phosphoethanolamine (n-C16:0) [cytosol]. 2-Acyl-sn-glycero-3-phosphoethanolamine (n-C16:0) transporter via facilitated diffusion (periplasm), no gene assigned.
- 2-Acyl-sn-glycero-3-phosphoethanolamine (n-C16:1) [periplasm] → 2-Acyl-sn-glycero-3-phosphoethanolamine (n-C16:1) [cytosol]. 2-Acyl-sn-glycero-3-phosphoethanolamine (n-C16:1) transporter via facilitated diffusion (periplasm), no gene assigned.
- 2-Acyl-sn-glycero-3-phosphoethanolamine (n-C18:0) [periplasm] → 2-Acyl-sn-glycero-3-phosphoethanolamine (n-C18:0) [cytosol]. 2-Acyl-sn-glycero-3-phosphoethanolamine (n-C18:0) transporter via facilitated diffusion (periplasm), no gene assigned.
- 2-Acyl-sn-glycero-3-phosphoethanolamine (n-C18:1) [periplasm] → 2-Acyl-sn-glycero-3-phosphoethanolamine (n-C18:1) [cytosol]. 2-Acyl-sn-glycero-3-phosphoethanolamine (n-C18:1) transporter via facilitated diffusion (periplasm), no gene assigned.
- 2-Acyl-sn-glycero-3-phosphoglycerol (n-C12:0) [periplasm] → 2-Acyl-sn-glycero-3-phosphoglycerol (n-C12:0) [cytosol]. 2-Acyl-sn-glycero-3-phosphoglycerol (n-C12:0) transporter via facilitated diffusion (periplasm), no gene assigned.
- 2-Acyl-sn-glycero-3-phosphoglycerol (n-C14:0) [periplasm] → 2-Acyl-sn-glycero-3-phosphoglycerol (n-C14:0) [cytosol]. 2-Acyl-sn-glycero-3-phosphoglycerol (n-C14:0) transporter via facilitated diffusion (periplasm), no gene assigned.
- 2-Acyl-sn-glycero-3-phosphoglycerol (n-C14:1) [periplasm] → 2-Acyl-sn-glycero-3-phosphoglycerol (n-C14:1) [cytosol]. 2-Acyl-sn-glycero-3-phosphoglycerol (n-C14:1) transporter via facilitated diffusion (periplasm), no gene assigned.
- 2-Acyl-sn-glycero-3-phosphoglycerol (n-C16:0) [periplasm] → 2-Acyl-sn-glycero-3-phosphoglycerol (n-C16:0) [cytosol]. 2-Acyl-sn-glycero-3-phosphoglycerol (n-C16:0) transporter via facilitated diffusion (periplasm), no gene assigned.
- 2-Acyl-sn-glycero-3-phosphoglycerol (n-C16:1) [periplasm] → 2-Acyl-sn-glycero-3-phosphoglycerol (n-C16:1) [cytosol]. 2-Acyl-sn-glycero-3-phosphoglycerol (n-C16:1) transporter via facilitated diffusion (periplasm), no gene assigned.
- 2-Acyl-sn-glycero-3-phosphoglycerol (n-C18:0) [periplasm] → 2-Acyl-sn-glycero-3-phosphoglycerol (n-C18:0) [cytosol]. 2-Acyl-sn-glycero-3-phosphoglycerol (n-C18:0) transporter via facilitated diffusion (periplasm), no gene assigned.
- 2-Acyl-sn-glycero-3-phosphoglycerol (n-C18:1) [periplasm] → 2-Acyl-sn-glycero-3-phosphoglycerol (n-C18:1) [cytosol]. 2-Acyl-sn-glycero-3-phosphoglycerol (n-C18:1) transporter via facilitated diffusion (periplasm), no gene assigned.
- H+ [periplasm] + 3-Methylbutanoic acid [periplasm] → H+ [cytosol] + 3-Methylbutanoic acid [cytosol]. H+/Isovalerate symport (periplasm), encoded by WP_077341092.1.
- Sodium [periplasm] + 3-Methylbutanoic acid [periplasm] → Sodium [cytosol] + 3-Methylbutanoic acid [cytosol]. Na+/Isovalerate symport (periplasm), encoded by WP_077341092.1.
- H+ [periplasm] + 4-Hydroxybenzaldehyde [periplasm] → H+ [cytosol] + 4-Hydroxybenzaldehyde [cytosol]. 4-hydroxybenzoaldehyde transport in via proton symport  (periplasm), no gene assigned.
- H+ [periplasm] + 4-Hydroxyphenylacetate [periplasm] → H+ [cytosol] + 4-Hydroxyphenylacetate [cytosol]. 4 hydroxyphenylacetate transport in via proton symport periplasm, encoded by WP_077343040.1.
- Acetate [periplasm] + H+ [periplasm] ⇌ Acetate [cytosol] + H+ [cytosol]. Acetate reversible transport via proton symport (periplasm), encoded by WP_077341092.1.
- Acetate [periplasm] + Sodium [periplasm] ⇌ Acetate [cytosol] + Sodium [cytosol]. Na+/Acetate symport (periplasm), encoded by WP_077341092.1 or WP_089024885.1.
- Adenine [periplasm] + H+ [periplasm] ⇌ Adenine [cytosol] + H+ [cytosol]. Adenine transport via proton symport (reversible) (periplasm), encoded by WP_077338669.1 or WP_077338673.1.
- Adenosine [periplasm] + H+ [periplasm] ⇌ Adenosine [cytosol] + H+ [cytosol]. Adenosine transport in via proton symport (periplasm), no gene assigned.
- L-Alanine [periplasm] + Sodium [periplasm] → L-Alanine [cytosol] + Sodium [cytosol]. L-alanine transport in via sodium symport (periplasm), encoded by WP_077338568.1.
- L-Arginine [cytosol] + H+ [periplasm] → H+ [cytosol] + L-Arginine [periplasm]. L-arginine transport out via proton antiport (cytoplasm to periplasm), encoded by WP_077338450.1.
- L-Asparagine [periplasm] + H+ [periplasm] ⇌ L-Asparagine [cytosol] + H+ [cytosol]. L-asparagine reversible transport via proton symport (periplasm), no gene assigned.
- Arsenite [cytosol] + Sodium [periplasm] → Sodium [cytosol] + Arsenite [periplasm]. Arsenite transporter via sodium antiport (periplasm), encoded by WP_077337986.1.
- L-Aspartate [periplasm] + H+ [periplasm] → L-Aspartate [cytosol] + H+ [cytosol]. L-aspartate transport in via proton symport (periplasm), encoded by WP_077338696.1 or WP_077340793.1.
- H+ [periplasm] + Butanol [periplasm] ⇌ H+ [cytosol] + Butanol [cytosol]. Butanol transport via proton symport (periplasm), no gene assigned.
- Butyrate (n-C4:0) [periplasm] + H+ [periplasm] ⇌ Butyrate (n-C4:0) [cytosol] + H+ [cytosol]. Butyrate transport via proton symport, reversible (periplasm), encoded by WP_077341092.1.
- Butyrate (n-C4:0) [periplasm] + Sodium [periplasm] → Butyrate (n-C4:0) [cytosol] + Sodium [cytosol]. Butyrate transport via sodium symport (periplasm), encoded by WP_077341092.1.
- H+ [periplasm] + Benzaldehyde [periplasm] → H+ [cytosol] + Benzaldehyde [cytosol]. Benzaldehyde transport in via proton symport (periplasm), no gene assigned.
- ATP [cytosol] + H2O [cytosol] + Cys-Gly [periplasm] → ADP [cytosol] + Cys-Gly [cytosol] + H+ [cytosol] + Phosphate [cytosol]. L-Cysteinylglycine (Cys-Gly) transport via ABC system (periplasm), no gene assigned.
- Choline [periplasm] + H+ [periplasm] → Choline [cytosol] + H+ [cytosol]. Choline transport via proton symport (periplasm), encoded by WP_077341191.1.
- CO2 [periplasm] ⇌ CO2 [cytosol]. CO2 transporter via diffusion (periplasm), spontaneous (no gene).
- D-Alanine [periplasm] + H+ [periplasm] → D-Alanine [cytosol] + H+ [cytosol]. D-alanine transport in via proton symport (periplasm), no gene assigned.
- Ethanol [periplasm] ⇌ Ethanol [cytosol]. Ethanol reversible transport via diffusion (periplasm), spontaneous (no gene).
- GTP [cytosol] + H2O [cytosol] + Fe2+ [periplasm] → Fe2+ [cytosol] + GDP [cytosol] + H+ [cytosol] + Phosphate [cytosol]. Iron (II) transport via ABC system (GTP) (periplasm), encoded by WP_077343469.1.
- GTP [cytosol] + H2O [cytosol] + Fe3+ [periplasm] → Fe3+ [cytosol] + GDP [cytosol] + H+ [cytosol] + Phosphate [cytosol]. Iron (III) transport via ABC system (GTP) (periplasm), encoded by WP_077343469.1.
- Enterochelin [cytosol] + H+ [periplasm] → H+ [cytosol] + Enterochelin [periplasm]. Enterochelin transport (secretion), no gene assigned.
- L-Fucose [periplasm] + H+ [periplasm] ⇌ L-Fucose [cytosol] + H+ [cytosol]. L-fucose transport via proton symport (periplasm), encoded by WP_077342908.1.
- ATP [cytosol] + H2O [cytosol] + Sn-Glycero-3-phosphoethanolamine [periplasm] → ADP [cytosol] + Sn-Glycero-3-phosphoethanolamine [cytosol] + H+ [cytosol] + Phosphate [cytosol]. Sn-glycerol-3-phosphoethanolamine transport via ABC system (periplasm), no gene assigned.
- ATP [cytosol] + H2O [cytosol] + Glycerophosphoglycerol [periplasm] → ADP [cytosol] + Glycerophosphoglycerol [cytosol] + H+ [cytosol] + Phosphate [cytosol]. Sn-glycerol-3-phosphoglycerol transport via ABC system (periplasm), no gene assigned.
- L-Galactonate [periplasm] + H+ [periplasm] → L-Galactonate [cytosol] + H+ [cytosol]. L-galactonate transport via proton symport (periplasm), no gene assigned.
- D-Galactonate [periplasm] + H+ [periplasm] → D-Galactonate [cytosol] + H+ [cytosol]. D-galactonate transport via proton symport (periplasm), encoded by WP_077341325.1.
- D-Galacturonate [periplasm] + H+ [periplasm] ⇌ D-Galacturonate [cytosol] + H+ [cytosol]. D-galacturonate transport via proton symport, reversible (periplasm), encoded by WP_077339268.1.
- D-Gluconate [periplasm] + H+ [periplasm] ⇌ D-Gluconate [cytosol] + H+ [cytosol]. D-gluconate transport via proton symport, reversible (periplasm), no gene assigned.
- D-Glucose [periplasm] + H+ [periplasm] → D-Glucose [cytosol] + H+ [cytosol]. D-glucose transport in via proton symport (periplasm), encoded by WP_089024839.1.
- D-Glucuronate [periplasm] + H+ [periplasm] ⇌ D-Glucuronate [cytosol] + H+ [cytosol]. D-glucuronate transport via proton symport, reversible (periplasm), encoded by WP_077339268.1.
- L-Glutamate [periplasm] + H+ [periplasm] ⇌ L-Glutamate [cytosol] + H+ [cytosol]. L-glutamate transport via proton symport, reversible (periplasm), encoded by WP_077338696.1 or WP_077340793.1.
- ATP [cytosol] + H2O [cytosol] + Glycerol 3-phosphate [periplasm] → ADP [cytosol] + Glycerol 3-phosphate [cytosol] + H+ [cytosol] + Phosphate [cytosol]. Sn-Glycerol 3-phosphate transport via ABC system (periplasm) (EC 3.6.3.20), no gene assigned.
- Phosphate [cytosol] + Glycerol 3-phosphate [periplasm] → Glycerol 3-phosphate [cytosol] + Phosphate [periplasm]. Glycerol-3-phosphate : phosphate antiporter (periplasm), no gene assigned.
- Glycolate [periplasm] + H+ [periplasm] ⇌ Glycolate [cytosol] + H+ [cytosol]. Glycolate transport via proton symport, reversible (periplasm), no gene assigned.
- Glycolate [periplasm] + Sodium [periplasm] → Glycolate [cytosol] + Sodium [cytosol]. Glycolate transport via sodium symport (periplasm), encoded by WP_089024885.1.
- Glycerol [cytosol] ⇌ Glycerol [periplasm]. Glycerol transport via channel (periplasm), spontaneous (no gene).
- Glycine [periplasm] + Sodium [periplasm] → Glycine [cytosol] + Sodium [cytosol]. Glycine transport in via sodium symport (periplasm), encoded by WP_077338568.1.
- Guanosine [periplasm] + H+ [periplasm] → Guanosine [cytosol] + H+ [cytosol]. Guanosine transport in via proton symport (periplasm), no gene assigned.
- ATP [cytosol] + Reduced glutathione [cytosol] + H2O [cytosol] → ADP [cytosol] + H+ [cytosol] + Phosphate [cytosol] + Reduced glutathione [periplasm]. Glutathione export via ABC system (cytoplasm to periplasm), encoded by WP_077342308.1.
- Guanine [periplasm] + H+ [periplasm] → Guanine [cytosol] + H+ [cytosol]. Guanine transport in via proton symport (periplasm), encoded by WP_077338669.1.
- Guanine [periplasm] ⇌ Guanine [cytosol]. Guanine transport via diffusion (periplasm), encoded by WP_077338669.1.
- H2O [periplasm] ⇌ H2O [cytosol]. H2O transport via diffusion (periplasm), spontaneous (no gene).
- Hydrogen sulfide [cytosol] → Hydrogen sulfide [periplasm]. H2s transport (periplasm), spontaneous (no gene).
- H+ [periplasm] + Hexanoate (n-C6:0) [periplasm] ⇌ H+ [cytosol] + Hexanoate (n-C6:0) [cytosol]. Hexanoate transport via proton symport, reversible (periplasm), no gene assigned.
- ATP [cytosol] + H2O [cytosol] + L-Isoleucine [periplasm] → ADP [cytosol] + H+ [cytosol] + L-Isoleucine [cytosol] + Phosphate [cytosol]. L-isoleucine transport via ABC system (periplasm), encoded by WP_077339239.1 and WP_077339240.1 and WP_077339241.1 and WP_077339243.1 and WP_077343408.1.
- Myo-Inositol [periplasm] + Sodium [periplasm] → Myo-Inositol [cytosol] + Sodium [cytosol]. Na+/myo-inositol symporter (periplasm), encoded by WP_077342129.1.
- ATP [cytosol] + H2O [cytosol] + KDO(2)-lipid IV(A) [cytosol] → ADP [cytosol] + H+ [cytosol] + Phosphate [cytosol] + KDO(2)-lipid IV(A) [periplasm]. KDO(2)-lipid IV A transport via ABC system (periplasm), encoded by WP_077338069.1 or WP_077340394.1.
- ATP [cytosol] + H2O [cytosol] + L-Leucine [periplasm] → ADP [cytosol] + H+ [cytosol] + L-Leucine [cytosol] + Phosphate [cytosol]. L-leucine transport via ABC system (periplasm), encoded by WP_077339239.1 and WP_077339240.1 and WP_077339241.1 and WP_077339243.1 and WP_077343408.1.
- L-Lysine [cytosol] + H+ [periplasm] → H+ [cytosol] + L-Lysine [periplasm]. L-lysine transport out via proton antiport (cytoplasm to periplasm), encoded by WP_077338450.1 or WP_077338635.1.
- Methanol [periplasm] ⇌ Methanol [cytosol]. Methanol reversible transport via diffusion (periplasm), spontaneous (no gene).
- Formate [cytosol] + Oxalate [periplasm] ⇌ Oxalate [cytosol] + Formate [periplasm]. Oxalate:Formate antiporter (periplasm), no gene assigned.
- ATP [cytosol] + H2O [cytosol] + 1,2-didodecanoyl-sn-glycerol 3-phosphate [cytosol] → ADP [cytosol] + H+ [cytosol] + Phosphate [cytosol] + 1,2-didodecanoyl-sn-glycerol 3-phosphate [periplasm]. Phosphatidate transport via ABC system (n-C12:0, periplasm), encoded by WP_077338069.1 or WP_077340394.1.
- ATP [cytosol] + H2O [cytosol] + 1,2-ditetradecanoyl-sn-glycerol 3-phosphate [cytosol] → ADP [cytosol] + H+ [cytosol] + Phosphate [cytosol] + 1,2-ditetradecanoyl-sn-glycerol 3-phosphate [periplasm]. Phosphatidate transport via ABC system (n-C14:0, periplasm), encoded by WP_077338069.1 or WP_077340394.1.
- ATP [cytosol] + H2O [cytosol] + 1,2-ditetradec-7-enoyl-sn-glycerol 3-phosphate [cytosol] → ADP [cytosol] + H+ [cytosol] + Phosphate [cytosol] + 1,2-ditetradec-7-enoyl-sn-glycerol 3-phosphate [periplasm]. Phosphatidate transport via ABC system (n-C14:1, periplasm), encoded by WP_077338069.1 or WP_077340394.1.
- ATP [cytosol] + H2O [cytosol] + 1,2-dihexadecanoyl-sn-glycerol 3-phosphate [cytosol] → ADP [cytosol] + H+ [cytosol] + Phosphate [cytosol] + 1,2-dihexadecanoyl-sn-glycerol 3-phosphate [periplasm]. Phosphatidate transport via ABC system (n-C16:0, periplasm), encoded by WP_077338069.1 or WP_077340394.1.
- ATP [cytosol] + H2O [cytosol] + 1,2-dihexadec-9-enoyl-sn-glycerol 3-phosphate [cytosol] → ADP [cytosol] + H+ [cytosol] + Phosphate [cytosol] + 1,2-dihexadec-9-enoyl-sn-glycerol 3-phosphate [periplasm]. Phosphatidate transport via ABC system (n-C16:1, periplasm), encoded by WP_077338069.1 or WP_077340394.1.
- ATP [cytosol] + H2O [cytosol] + 1,2-dioctadecanoyl-sn-glycerol 3-phosphate [cytosol] → ADP [cytosol] + H+ [cytosol] + Phosphate [cytosol] + 1,2-dioctadecanoyl-sn-glycerol 3-phosphate [periplasm]. Phosphatidate transport via ABC system (n-C18:0, periplasm), encoded by WP_077338069.1 or WP_077340394.1.
- ATP [cytosol] + H2O [cytosol] + 1,2-dioctadec-11-enoyl-sn-glycerol 3-phosphate [cytosol] → ADP [cytosol] + H+ [cytosol] + Phosphate [cytosol] + 1,2-dioctadec-11-enoyl-sn-glycerol 3-phosphate [periplasm]. Phosphatidate transport via ABC system (n-C18:1, periplasm), encoded by WP_077338069.1 or WP_077340394.1.
- Sodium [periplasm] + Phenylacetic acid [periplasm] ⇌ Sodium [cytosol] + Phenylacetic acid [cytosol]. Phenylacetic acid transport via sodium symport MSF, encoded by WP_089024885.1.
- ATP [cytosol] + H2O [cytosol] + Phosphatidylethanolamine (didodecanoyl, n-C12:0) [cytosol] → ADP [cytosol] + H+ [cytosol] + Phosphate [cytosol] + Phosphatidylethanolamine (didodecanoyl, n-C12:0) [periplasm]. Phosphatidylethanolamine transport via ABC system (n-C12:0, periplasm), encoded by WP_077338069.1 or WP_077340394.1 or WP_077342308.1.
- ATP [cytosol] + H2O [cytosol] + Phosphatidylethanolamine (ditetradecanoyl, n-C14:0) [cytosol] → ADP [cytosol] + H+ [cytosol] + Phosphate [cytosol] + Phosphatidylethanolamine (ditetradecanoyl, n-C14:0) [periplasm]. Phosphatidylethanolamine transport via ABC system (n-C14:0, periplasm), encoded by WP_077338069.1 or WP_077340394.1.
- ATP [cytosol] + H2O [cytosol] + Phosphatidylethanolamine (ditetradec-7-enoyl, n-C14:1) [cytosol] → ADP [cytosol] + H+ [cytosol] + Phosphate [cytosol] + Phosphatidylethanolamine (ditetradec-7-enoyl, n-C14:1) [periplasm]. Phosphatidylethanolamine transport via ABC system (n-C14:1, periplasm), encoded by WP_077338069.1 or WP_077340394.1.
- ATP [cytosol] + H2O [cytosol] + Phosphatidylethanolamine (dihexadecanoyl, n-C16:0) [cytosol] → ADP [cytosol] + H+ [cytosol] + Phosphate [cytosol] + Phosphatidylethanolamine (dihexadecanoyl, n-C16:0) [periplasm]. Phosphatidylethanolamine transport via ABC system (n-C16:0, periplasm), encoded by WP_077338069.1 or WP_077340394.1 or WP_077342308.1.
- ATP [cytosol] + H2O [cytosol] + Phosphatidylethanolamine (dihexadec-9enoyl, n-C16:1) [cytosol] → ADP [cytosol] + H+ [cytosol] + Phosphate [cytosol] + Phosphatidylethanolamine (dihexadec-9enoyl, n-C16:1) [periplasm]. Phosphatidylethanolamine transport via ABC system (n-C16:1, periplasm), encoded by WP_077338069.1 or WP_077340394.1 or WP_077342308.1.
- ATP [cytosol] + H2O [cytosol] + Phosphatidylethanolamine (dioctadecanoyl, n-C18:0) [cytosol] → ADP [cytosol] + H+ [cytosol] + Phosphate [cytosol] + Phosphatidylethanolamine (dioctadecanoyl, n-C18:0) [periplasm]. Phosphatidylethanolamine transport via ABC system (n-C18:0, periplasm), encoded by WP_077338069.1 or WP_077340394.1 or WP_077342308.1.
- ATP [cytosol] + H2O [cytosol] + Phosphatidylethanolamine (dioctadec-11-enoyl, n-C18:1) [cytosol] → ADP [cytosol] + H+ [cytosol] + Phosphate [cytosol] + Phosphatidylethanolamine (dioctadec-11-enoyl, n-C18:1) [periplasm]. Phosphatidylethanolamine transport via ABC system (n-C18:1, periplasm), encoded by WP_077338069.1 or WP_077340394.1 or WP_077342308.1.
- ATP [cytosol] + H2O [cytosol] + Phosphatidylglycerol (didodecanoyl, n-C12:0) [cytosol] → ADP [cytosol] + H+ [cytosol] + Phosphate [cytosol] + Phosphatidylglycerol (didodecanoyl, n-C12:0) [periplasm]. Phosphatidylglycerol transport via ABC system (n-C12:0, periplasm), encoded by WP_077338069.1 or WP_077340394.1.
- ATP [cytosol] + H2O [cytosol] + Phosphatidylglycerol (ditetradecanoyl, n-C14:0) [cytosol] → ADP [cytosol] + H+ [cytosol] + Phosphate [cytosol] + Phosphatidylglycerol (ditetradecanoyl, n-C14:0) [periplasm]. Phosphatidylglycerol transport via ABC system (n-C14:0, periplasm), encoded by WP_077338069.1 or WP_077340394.1.
- ATP [cytosol] + H2O [cytosol] + Phosphatidylglycerol (ditetradec-7-enoyl, n-C14:1) [cytosol] → ADP [cytosol] + H+ [cytosol] + Phosphate [cytosol] + Phosphatidylglycerol (ditetradec-7-enoyl, n-C14:1) [periplasm]. Phosphatidylglycerol transport via ABC system (n-C14:1, periplasm), encoded by WP_077338069.1 or WP_077340394.1.
- ATP [cytosol] + H2O [cytosol] + Phosphatidylglycerol (dihexadecanoyl, n-C16:0) [cytosol] → ADP [cytosol] + H+ [cytosol] + Phosphate [cytosol] + Phosphatidylglycerol (dihexadecanoyl, n-C16:0) [periplasm]. Phosphatidylglycerol transport via ABC system (n-C16:0, periplasm), encoded by WP_077338069.1 or WP_077340394.1.
- ATP [cytosol] + H2O [cytosol] + Phosphatidylglycerol (dihexadec-9-enoyl, n-C16:1) [cytosol] → ADP [cytosol] + H+ [cytosol] + Phosphate [cytosol] + Phosphatidylglycerol (dihexadec-9-enoyl, n-C16:1) [periplasm]. Phosphatidylglycerol transport via ABC system (n-C16:1, periplasm), encoded by WP_077338069.1 or WP_077340394.1.
- ATP [cytosol] + H2O [cytosol] + Phosphatidylglycerol (dioctadecanoyl, n-C18:0) [cytosol] → ADP [cytosol] + H+ [cytosol] + Phosphate [cytosol] + Phosphatidylglycerol (dioctadecanoyl, n-C18:0) [periplasm]. Phosphatidylglycerol transport via ABC system (n-C18:0, periplasm), encoded by WP_077338069.1 or WP_077340394.1.
- ATP [cytosol] + H2O [cytosol] + Phosphatidylglycerol (dioctadec-11-enoyl, n-C18:1) [cytosol] → ADP [cytosol] + H+ [cytosol] + Phosphate [cytosol] + Phosphatidylglycerol (dioctadec-11-enoyl, n-C18:1) [periplasm]. Phosphatidylglycerol transport via ABC system (n-C18:1, periplasm), encoded by WP_077338069.1 or WP_077340394.1.
- ATP [cytosol] + H2O [cytosol] + Phosphatidylglycerophosphate (didodecanoyl, n-C12:0) [cytosol] → ADP [cytosol] + H+ [cytosol] + Phosphate [cytosol] + Phosphatidylglycerophosphate (didodecanoyl, n-C12:0) [periplasm]. Phosphatidylglycerophosphate transport via ABC system (n-C12:0, periplasm), encoded by WP_077338069.1 or WP_077340394.1 or WP_077342308.1.
- ATP [cytosol] + H2O [cytosol] + Phosphatidylglycerophosphate (ditetradecanoyl, n-C14:0) [cytosol] → ADP [cytosol] + H+ [cytosol] + Phosphate [cytosol] + Phosphatidylglycerophosphate (ditetradecanoyl, n-C14:0) [periplasm]. Phosphatidylglycerophosphate transport via ABC system (n-C14:0, periplasm), encoded by WP_077338069.1 or WP_077340394.1.
- ATP [cytosol] + H2O [cytosol] + Phosphatidylglycerophosphate (ditetradec-7-enoyl, n-C14:1) [cytosol] → ADP [cytosol] + H+ [cytosol] + Phosphate [cytosol] + Phosphatidylglycerophosphate (ditetradec-7-enoyl, n-C14:1) [periplasm]. Phosphatidylglycerophosphate transport via ABC system (n-C14:1, periplasm), encoded by WP_077338069.1 or WP_077340394.1.
- ATP [cytosol] + H2O [cytosol] + Phosphatidylglycerophosphate (dihexadecanoyl, n-C16:0) [cytosol] → ADP [cytosol] + H+ [cytosol] + Phosphate [cytosol] + Phosphatidylglycerophosphate (dihexadecanoyl, n-C16:0) [periplasm]. Phosphatidylglycerophosphate transport via ABC system (n-C16:0, periplasm), encoded by WP_077338069.1 or WP_077340394.1 or WP_077342308.1.
- ATP [cytosol] + H2O [cytosol] + Phosphatidylglycerophosphate (dihexadec-9-enoyl, n-C16:1) [cytosol] → ADP [cytosol] + H+ [cytosol] + Phosphate [cytosol] + Phosphatidylglycerophosphate (dihexadec-9-enoyl, n-C16:1) [periplasm]. Phosphatidylglycerophosphate transport via ABC system (n-C16:1, periplasm), encoded by WP_077338069.1 or WP_077340394.1 or WP_077342308.1.
- ATP [cytosol] + H2O [cytosol] + Phosphatidylglycerophosphate (dioctadecanoyl, n-C18:0) [cytosol] → ADP [cytosol] + H+ [cytosol] + Phosphate [cytosol] + Phosphatidylglycerophosphate (dioctadecanoyl, n-C18:0) [periplasm]. Phosphatidylglycerophosphate transport via ABC system (n-C18:0, periplasm), encoded by WP_077338069.1 or WP_077340394.1 or WP_077342308.1.
- ATP [cytosol] + H2O [cytosol] + Phosphatidylglycerophosphate (dioctadec-11-enoyl, n-C18:1) [cytosol] → ADP [cytosol] + H+ [cytosol] + Phosphate [cytosol] + Phosphatidylglycerophosphate (dioctadec-11-enoyl, n-C18:1) [periplasm]. Phosphatidylglycerophosphate transport via ABC system (n-C18:1, periplasm), encoded by WP_077338069.1 or WP_077340394.1 or WP_077342308.1.
- H+ [periplasm] + Propionate (n-C3:0) [periplasm] → H+ [cytosol] + Propionate (n-C3:0) [cytosol]. H+/Propionate symporter (periplasm), encoded by WP_077341092.1.
- Sodium [periplasm] + Propionate (n-C3:0) [periplasm] → Sodium [cytosol] + Propionate (n-C3:0) [cytosol]. Na+/Propionate symporter (periplasm), encoded by WP_077341092.1 or WP_077341994.1.
- ATP [cytosol] + H2O [cytosol] + L-Prolinylglycine [periplasm] → ADP [cytosol] + H+ [cytosol] + Phosphate [cytosol] + L-Prolinylglycine [cytosol]. L-Prolinylglycine (Pro-Gly) transport via ABC system (periplasm), no gene assigned.
- Sodium [periplasm] + L-Proline [periplasm] → Sodium [cytosol] + L-Proline [cytosol]. Na+/Proline-L symporter (periplasm), encoded by WP_077341994.1.
- ATP [cytosol] + H2O [cytosol] + Putrescine [periplasm] → ADP [cytosol] + H+ [cytosol] + Phosphate [cytosol] + Putrescine [cytosol]. Putrescine transport via ABC system (periplasm) (EC 3.6.3.31), encoded by WP_077342886.1.
- H+ [periplasm] + Pyruvate [periplasm] ⇌ H+ [cytosol] + Pyruvate [cytosol]. Pyruvate reversible transport via proton symport (periplasm), encoded by WP_077341092.1.
- Sodium [periplasm] + Pyruvate [periplasm] → Sodium [cytosol] + Pyruvate [cytosol]. Pyruvate transport via sodium symport, encoded by WP_077341092.1.
- Salmochelin-SX [periplasm] ⇌ Salmochelin-SX [cytosol]. Salmochelin SX facilitated transport periplasm, no gene assigned.
- H+ [periplasm] + L-Serine [periplasm] ⇌ H+ [cytosol] + L-Serine [cytosol]. L-serine reversible transport via proton symport (periplasm), no gene assigned.
- Sodium [periplasm] + L-Serine [periplasm] → Sodium [cytosol] + L-Serine [cytosol]. L-serine via sodium symport (periplasm), encoded by WP_077337965.1.
- Phosphoenolpyruvate [cytosol] + Sucrose [periplasm] → Pyruvate [cytosol] + Sucrose 6-phosphate [cytosol]. Sucrose transport via PEP:Pyr  (periplasm), no gene assigned.
- ATP [cytosol] + H2O [cytosol] + Taurine [periplasm] → ADP [cytosol] + H+ [cytosol] + Phosphate [cytosol] + Taurine [cytosol]. Taurine transport via ABC system (periplasm) (EC 3.6.3.36), no gene assigned.
- ATP [cytosol] + H2O [cytosol] + L-Valine [periplasm] → ADP [cytosol] + H+ [cytosol] + Phosphate [cytosol] + L-Valine [cytosol]. L-valine transport via ABC system (periplasm), encoded by WP_077339239.1 and WP_077339240.1 and WP_077339241.1 and WP_077339243.1 and WP_077343408.1.
- H+ [periplasm] + Xanthine [periplasm] → H+ [cytosol] + Xanthine [cytosol]. Xanthine transport in via proton symport (periplasm), encoded by WP_077338669.1.
- Xanthine [periplasm] ⇌ Xanthine [cytosol]. Xanthine reversible transport (periplasm), no gene assigned.
- L-Arabinose [periplasm] + H+ [periplasm] ⇌ L-Arabinose [cytosol] + H+ [cytosol]. L-arabinose transport via proton symport (periplasm), encoded by WP_077341807.1.
- L-Arabinose [cytosol] + H+ [periplasm] → H+ [cytosol] + L-Arabinose [periplasm]. L-arabinose transport via proton antiport (periplasm), encoded by WP_077338709.1.
- H+ [periplasm] + Arsenate [periplasm] ⇌ Arsenate [cytosol] + H+ [cytosol]. Arsenate reversible transport via symport (periplasm), no gene assigned.
- Arsenate [cytosol] + Sodium [periplasm] → Sodium [cytosol] + Arsenate [periplasm]. Arsenate transporter via sodium antiport (periplasm), encoded by WP_077337986.1.
- H+ [periplasm] + D Arabinose [periplasm] → H+ [cytosol] + D Arabinose [cytosol]. D-arabinose transport via proton symport (periplasm), encoded by WP_077341366.1 or WP_077341807.1.
- H+ [periplasm] + D Arabinose [cytosol] → H+ [cytosol] + D Arabinose [periplasm]. D-arabinose transport via proton antiport (periplasm), encoded by WP_077338709.1 or WP_077342135.1.
- H+ [cytosol] + Indole [cytosol] → H+ [periplasm] + Indole [periplasm]. Indole transport via proton symport, irreversible (periplasm), encoded by WP_077339949.1 or (WP_077339947.1 and WP_077339949.1) or (WP_077339947.1 and WP_077339949.1 and WP_077341496.1) or (WP_077339949.1 and WP_077341496.1 and WP_077342738.1).
- H+ [periplasm] + Indole [periplasm] ⇌ H+ [cytosol] + Indole [cytosol]. Indole transport via proton symport, reversible (periplasm), no gene assigned.
- Lactose [cytosol] + H+ [periplasm] → H+ [cytosol] + Lactose [periplasm]. Lactose transport via proton aniport (periplasm), encoded by WP_077338709.1.
- H+ [periplasm] + Lactose [periplasm] ⇌ H+ [cytosol] + Lactose [cytosol]. Lactose transport via proton symport (periplasm), encoded by WP_077338553.1.
- H+ [periplasm] + Melibiose [periplasm] → H+ [cytosol] + Melibiose [cytosol]. Melibiose transport in via symport (periplasm), encoded by WP_077341726.1.
- Melibiose [cytosol] + H+ [periplasm] → H+ [cytosol] + Melibiose [periplasm]. Melibiose transport in via antiport (periplasm), encoded by WP_077338709.1.
- L-Threonine [cytosol] + H+ [periplasm] → H+ [cytosol] + L-Threonine [periplasm]. L-threonine efflux transport via proton antiport (periplasm), encoded by WP_077338785.1.
- Sodium [periplasm] + L-Threonine [periplasm] → Sodium [cytosol] + L-Threonine [cytosol]. L-threonine  via sodium symport (periplasm), encoded by WP_077337965.1.

Subsystem: Transport, Inner Membrane